Isopentenyl diphosphate biosynthesis via mevalonate pathway in Neolentinus lepideus HHB14362 ss-1

Class: Isoprenoid biosynthesis. Proteins placed by automatic annotation (unreviewed entries).

Sub-pathway: isopentenyl diphosphate from (R)-mevalonate
Step 1 of 3: mevalonate kinase (EC 2.7.1.36). Genes: NEOLEDRAFT_1127493 (A0A165VI89)
  (R)-mevalonate + ATP = (R)-5-phosphomevalonate + ADP + H(+) [RHEA:17065]
Step 2 of 3: phosphomevalonate kinase (EC 2.7.4.2). Genes: NEOLEDRAFT_1131766 (A0A165TJ77)
  (R)-5-phosphomevalonate + ATP = (R)-5-diphosphomevalonate + ADP [RHEA:16341]
Step 3 of 3: diphosphomevalonate decarboxylase (EC 4.1.1.33). Genes: NEOLEDRAFT_1086178 (A0A165V5D2)
  (R)-5-diphosphomevalonate + ATP = isopentenyl diphosphate + ADP + CO2 + phosphate [RHEA:23732]
